One subsystem of EMBL GEMs Phoenicibacter massiliensis Marseille P3241, a genome-scale metabolic model of Phoenicibacter massiliensis Marseille P3241: 15 reactions and 11 genes.
The model file names no subsystems; reactions are grouped by the subsystem or pathway that their identifiers have in BiGG, VMH, KEGG or MetaCyc, so a group may be only a fragment of its pathway.

1. Acetolactate synthase, EC 2.2.1.6
   H+ + 2 Pyruvate -> (S)-2-Acetolactate + CO2  (cytosol)
   Genes: WP_079536961.1 or (WP_079535450.1 and WP_079536961.1) or (WP_079536253.1 and WP_079536961.1)

2. Ketol-acid reductoisomerase (2,3-dihydroxy-3-methylbutanoate), EC 1.1.1.86
   (R)-2,3-Dihydroxy-3-methylbutanoate + NADP+ <-> (S)-2-Acetolactate + H+ + NADPH  (cytosol)
   Genes: WP_079536255.1

3. Dihydroxy-acid dehydratase (2,3-dihydroxy-3-methylbutanoate), EC 4.2.1.9
   (R)-2,3-Dihydroxy-3-methylbutanoate -> 3-Methyl-2-oxobutanoate + H2O  (cytosol)
   Genes: WP_079536258.1

4. 2-isopropylmalate synthase, EC 2.3.3.13
   3-Methyl-2-oxobutanoate + Acetyl-CoA + H2O -> 3-Carboxy-3-hydroxy-4-methylpentanoate + CoA + H+  (cytosol)
   Genes: WP_079536241.1

5. 2-isopropylmalate hydratase, EC 4.2.1.33
   2-Isopropylmaleate + H2O <-> 3-Carboxy-3-hydroxy-4-methylpentanoate  (cytosol)
   Genes: WP_079536243.1 and WP_079536246.1

6. Valine transaminase, EC 2.6.1.6
   2-Oxoglutarate + L-Valine <-> 3-Methyl-2-oxobutanoate + L-Glutamate  (cytosol)
   Genes: WP_079535374.1

7. Isoleucine transaminase, EC 2.6.1.42
   2-Oxoglutarate + L-Isoleucine <-> (S)-3-Methyl-2-oxopentanoate + L-Glutamate  (cytosol)
   Genes: WP_079535374.1

8. Leucine transaminase (irreversible), EC 2.6.1.67
   4-Methyl-2-oxopentanoate + L-Glutamate -> 2-Oxoglutarate + L-Leucine  (cytosol)
   Genes: WP_079535374.1

9. 3-isopropylmalate dehydrogenase, EC 1.1.1.85
   3-Carboxy-2-hydroxy-4-methylpentanoate + NAD+ -> 3-Carboxy-4-methyl-2-oxopentanoate + H+ + NADH  (cytosol)
   Genes: WP_079536249.1

10. 2-Oxo-4-methyl-3-carboxypentanoate decarboxylation, EC 1.1.1.85
   3-Carboxy-4-methyl-2-oxopentanoate + H+ -> 4-Methyl-2-oxopentanoate + CO2  (cytosol)
   Genes: none (spontaneous)

11. 3-isopropylmalate dehydratase, EC 4.2.1.33
   3-Carboxy-2-hydroxy-4-methylpentanoate <-> 2-Isopropylmaleate + H2O  (cytosol)
   Genes: WP_079536243.1 and WP_079536246.1

12. L-threonine deaminase, EC 4.3.1.19
   L-Threonine -> 2-Oxobutanoate + Ammonium  (cytosol)
   Genes: WP_079536236.1

13. 2-aceto-2-hydroxybutanoate synthase, EC 2.2.1.6
   2-Oxobutanoate + H+ + Pyruvate -> (S)-2-Aceto-2-hydroxybutanoate + CO2  (cytosol)
   Genes: (WP_079535450.1 and WP_079536961.1) or (WP_079536253.1 and WP_079536961.1)

14. Ketol-acid reductoisomerase (2-Acetolactate), EC 1.1.1.86
   (S)-2-Aceto-2-hydroxybutanoate + H+ + NADPH <-> (R)-2,3-Dihydroxy-3-methylpentanoate + NADP+  (cytosol)
   Genes: WP_079536255.1

15. Dihydroxy-acid dehydratase (2,3-dihydroxy-3-methylpentanoate), EC 4.2.1.9
   (R)-2,3-Dihydroxy-3-methylpentanoate -> (S)-3-Methyl-2-oxopentanoate + H2O  (cytosol)
   Genes: WP_079536258.1

Subsystem: Valine, leucine, and isoleucine metabolism